# Monobactam biosynthesis - Citrobacter amalonaticus Y19
KEGG pathway cama00261
Organism: Citrobacter amalonaticus Y19 (Prokaryotes > Bacteria > Enterobacteria > Citrobacter)
Derived from the reference map by orthology, which does not show that the pathway is active here.
Class: Metabolism > Biosynthesis of other secondary metabolites

[Reactions]
- L-Aspartate => 4-Phospho-L-aspartate. ATP + L-Aspartate <=> ADP + 4-Phospho-L-aspartate (R00480, EC 2.7.2.4). Catalysed by aspartate kinase: F384_22215; bifunctional aspartokinase / homoserine dehydrogenase 1: thrA (F384_00005); bifunctional aspartokinase / homoserine dehydrogenase 2: metL (F384_21645).
- Sulfate => Adenylyl sulfate. ATP + Sulfate <=> Diphosphate + Adenylyl sulfate (R00529, EC 2.7.7.4). Catalysed by sulfate adenylyltransferase subunit 1: cysN (F384_14975); sulfate adenylyltransferase subunit 2: F384_14980.
- Pyruvate + L-Aspartate 4-semialdehyde => (2S,4S)-4-Hydroxy-2,3,4,5-tetrahydrodipicolinate. L-Aspartate 4-semialdehyde + Pyruvate <=> (2S,4S)-4-Hydroxy-2,3,4,5-tetrahydrodipicolinate + H2O (R10147, EC 4.3.3.7). Catalysed by 4-hydroxy-tetrahydrodipicolinate synthase: F384_13685.
- (2S,4S)-4-Hydroxy-2,3,4,5-tetrahydrodipicolinate => 2,3,4,5-Tetrahydrodipicolinate. 2,3,4,5-Tetrahydrodipicolinate + NAD+ + H2O <=> (2S,4S)-4-Hydroxy-2,3,4,5-tetrahydrodipicolinate + NADH + H+ (R04198, EC 1.17.1.8). Catalysed by 4-hydroxy-tetrahydrodipicolinate reductase: F384_00165.
- (2S,4S)-4-Hydroxy-2,3,4,5-tetrahydrodipicolinate => 2,3,4,5-Tetrahydrodipicolinate. 2,3,4,5-Tetrahydrodipicolinate + NADP+ + H2O <=> (2S,4S)-4-Hydroxy-2,3,4,5-tetrahydrodipicolinate + NADPH + H+ (R04199, EC 1.17.1.8). Catalysed by 4-hydroxy-tetrahydrodipicolinate reductase: F384_00165.

[Other genes on the map]
- F384_18660: aspartate-semialdehyde dehydrogenase [K00133; EC 1.2.1.11]
